Carbohydrate-active enzymes of one genome, by CAZy family (locus or protein name [GenBank protein]).
Glycoside Hydrolases (GH) in 45 proteins; GlycosylTransferases (GT) in 44 proteins; Carbohydrate Esterases (CE) in 4 proteins; Auxiliary Activitys (AA) in 1 proteins; Carbohydrate-Binding Modules (CBM) in 20 proteins

GH1
  AAGU29_12385 [XYZ38871.1]
GH2
  AAGU29_01280 [XYZ41033.1]
  AAGU29_21875 (EbgA) [XYZ40626.1]
GH3
  AAGU29_14120 [XYZ39199.1]
GH4
  AAGU29_22325 [XYZ40702.1]
GH9
  AAGU29_16395 [XYZ39625.1]
GH13
  AAGU29_16760 [XYZ39686.1]
  AAGU29_02675 (TreC) [XYZ41286.1]
  AAGU29_20405 [XYZ40348.1]
  AAGU29_06685 [XYZ42016.1]
  AAGU29_06235 [XYZ41929.1]
GH16
  AAGU29_16960 (fragment) [XYZ39725.1]
GH18+CBM5+CBM5
  AAGU29_04940 [XYZ41687.1]
GH19+CBM5
  AAGU29_10670 [XYZ42759.1]
GH20
  AAGU29_16405 [XYZ39627.1]
  AAGU29_07740 [XYZ42220.1]
GH23
  AAGU29_21075 [XYZ40477.1]
  AAGU29_06680 [XYZ42954.1]
  AAGU29_04845 [XYZ41668.1]
  AAGU29_02850 (MltC) [XYZ41313.1]
  AAGU29_07900 [XYZ42247.1]
  AAGU29_10175 [XYZ42672.1]
  AAGU29_09000 (MltF) [XYZ42453.1]
GH23+CBM50+CBM50+CBM50
  AAGU29_07930 [XYZ42253.1]
GH24
  AAGU29_12100 [XYZ38823.1]
GH32
  AAGU29_15730 [XYZ39501.1]
GH36
  AAGU29_09760 [XYZ42592.1]
GH63
  AAGU29_16485 (YgjK) [XYZ39643.1]
GH73
  AAGU29_14890 (FlgJ) [XYZ39343.1]
GH77
  AAGU29_03745 (MalQ) [XYZ41464.1]
GH84
  AAGU29_07455 [XYZ42164.1]
GH102
  AAGU29_10765 (MltA) [XYZ42777.1]
GH103
  AAGU29_07810 (MltB) [XYZ42232.1]
  AAGU29_17210 (MltB) [XYZ39773.1]
  AAGU29_12170 [XYZ38836.1]
GH104
  AAGU29_09525 [XYZ42549.1]
GHnc
  AAGU29_19790 [XYZ40230.1]
  AAGU29_19360 [XYZ43047.1]
GT1
  AAGU29_17315 [XYZ39794.1]
  AAGU29_04505 [XYZ41602.1]
GT2
  AAGU29_00950 [XYZ40969.1]
  AAGU29_05010 (ArnC) [XYZ41701.1]
  AAGU29_17860 [XYZ39892.1]
  AAGU29_15150 [XYZ39393.1]
  AAGU29_12475 [XYZ38888.1]
  AAGU29_00930 [XYZ40965.1]
  AAGU29_22055 [XYZ40654.1]
  AAGU29_06250 [XYZ41932.1]
GT4
  AAGU29_15175 [XYZ39398.1]
  AAGU29_12485 [XYZ38890.1]
  AAGU29_00940 [XYZ40967.1]
  AAGU29_12400 [XYZ38874.1]
  AAGU29_12420 [XYZ38878.1]
  AAGU29_12395 [XYZ38873.1]
  AAGU29_15180 [XYZ39399.1]
  AAGU29_12470 [XYZ38887.1]
GT4+CE4
  AAGU29_00415 [XYZ40865.1]
GT5
  AAGU29_02775 (GlgA) [XYZ41299.1]
GT8
  AAGU29_00935 [XYZ40966.1]
GT9
  AAGU29_00440 [XYZ40870.1]
  AAGU29_00205 [XYZ40829.1]
  AAGU29_22050 (WaaF) [XYZ40653.1]
  AAGU29_00435 [XYZ40869.1]
  AAGU29_22060 [XYZ40655.1]
  AAGU29_10040 [XYZ42647.1]
GT19
  AAGU29_06115 (LpxB) [XYZ41906.1]
GT25
  AAGU29_00425 [XYZ40867.1]
GT28
  AAGU29_02370 (MurG) [XYZ41229.1]
GT30
  AAGU29_22045 (WaaA) [XYZ40652.1]
GT35
  AAGU29_10335 [XYZ42702.1]
GT51
  AAGU29_08640 (PbpC) [XYZ42387.1]
  AAGU29_16905 [XYZ39714.1]
  AAGU29_04195 (MrcB) [XYZ41551.1]
  AAGU29_12200 (MtgA) [XYZ42990.1]
GT83
  AAGU29_04995 (ArnT) [XYZ41698.1]
GT104
  AAGU29_17065 (EarP) [XYZ39746.1]
GT119
  AAGU29_17205 (RodA) [XYZ39772.1]
  AAGU29_02365 (FtsW) [XYZ41228.1]
GT121
  AAGU29_12405 [XYZ38875.1]
  AAGU29_00420 [XYZ40866.1]
GTnc
  AAGU29_00890 (PseG) [XYZ40957.1]
  AAGU29_06240 [XYZ41930.1]
CE9
  AAGU29_18735 (NagA) [XYZ40043.1]
  AAGU29_07725 (NagA) [XYZ42217.1]
CE11
  AAGU29_02395 (LpxC) [XYZ41234.1]
AA10+CBM73
  AAGU29_19810 (GbpA) [XYZ40234.1]
CBM5+GH19+CBM73
  AAGU29_04950 [XYZ41689.1]
CBM13
  AAGU29_00145 [XYZ40817.1]
CBM34+GH13
  AAGU29_01040 (MalZ) [XYZ40987.1]
CBM41+CBM48+GH13
  AAGU29_19715 (PulA) [XYZ40216.1]
CBM48+GH13
  AAGU29_03750 (GlgB) [XYZ41465.1]
  AAGU29_10510 (GlgX) [XYZ42736.1]
  AAGU29_03755 (GlgX) [XYZ41466.1]
CBM50
  AAGU29_21605 [XYZ40574.1]
  AAGU29_04675 [XYZ41636.1]
CBM50+CBM50
  AAGU29_18620 [XYZ40020.1]
CBM73+GH18+CBM5
  AAGU29_18055 [XYZ43029.1]
CBMnc
  AAGU29_19510 [XYZ40178.1]
  AAGU29_00140 [XYZ40816.1]

The entry described above is Aeromonas dhakensis AD-1.